Organism: Trichinella britovi. Proteins placed by automatic annotation (unreviewed entries).

Other members. Genes: HIRA (T03_10936, A0A0V1C8Y4)

Pathway: protein sumoylation (protein modification) in Trichinella britovi.
